# Phytohormone action > signalling peptides > CRP (cysteine-rich-peptide) category > EC1-peptide activity > EC1-precursor polypeptide

Organism: Elaeis guineensis
Source: MapMan bin assignment (PLAZA 5.0)

Genes assigned to this bin (2):
- p5.00_sc00012_p0150
- p5.00_sc00062_p0030

Identifier: 11.10.2.5.1
Parent bin: Phytohormone action > signalling peptides > CRP (cysteine-rich-peptide) category > EC1-peptide activity
